L-threonine degradation via oxydo-reductase pathway in Mesonia hippocampi

Class: Amino-acid degradation. Proteins placed by automatic annotation (unreviewed entries).

Sub-pathway: glycine from L-threonine
Step 2 of 2: glycine C-acetyltransferase (EC 2.3.1.29). Genes: kbl (GGR32_000832, A0A840EK87)
  glycine + acetyl-CoA = (2S)-2-amino-3-oxobutanoate + CoA [RHEA:20736]
